# Protein biosynthesis > ribosome biogenesis > rRNA biosynthesis > ITS1 rRNA removal > pre-rRNA cleavage factor (SLX9)

Organism: Oryza sativa Kitaake
Source: MapMan bin assignment (PLAZA 5.0)

Genes assigned to this bin (1):
- OsKitaake12g082200

Identifier: 17.1.1.8.2
Parent bin: Protein biosynthesis > ribosome biogenesis > rRNA biosynthesis > ITS1 rRNA removal
